Organism: Zymoseptoria tritici IPO323. Proteins placed by automatic annotation (unreviewed entries).

Other members. Genes: MYCGRDRAFT_110636 (F9XHE0)

Pathway: S-adenosylmethioninamine biosynthesis (amine and polyamine biosynthesis) in Zymoseptoria tritici IPO323.
